Peptidoglycan biosynthesis in Parapedobacter luteus

Class: Cell wall biogenesis. Proteins placed by automatic annotation (unreviewed entries).

Member: D-alanine--D-alanine ligase (EC 6.3.2.4). Genes: ddl (SAMN05660226_00736, A0A1T5AGS0), ddl (SAMN05660226_02377, A0A1T5CV75)
  2 D-alanine + ATP = D-alanyl-D-alanine + ADP + phosphate + H(+) [RHEA:11224]
Member: UDP-N-acetylmuramate dehydrogenase (EC 1.3.1.98). Genes: murB (SAMN05660226_01532, A0A1T5BKF7), murB (SAMN05660226_04132, A0A1T5FQ92)
  UDP-N-acetyl-alpha-D-muramate + NADP(+) = UDP-N-acetyl-3-O-(1-carboxyvinyl)-alpha-D-glucosamine + NADPH + H(+) [RHEA:12248]
Member: glutamate racemase (EC 5.1.1.3). Genes: murI (SAMN05660226_01942, A0A1T5C7S6)
  L-glutamate = D-glutamate [RHEA:12813]
Member: UDP-N-acetylmuramoyl-L-alanine--D-glutamate ligase (EC 6.3.2.9). Genes: murD (SAMN05660226_03077, A0A1T5E1I9)
  UDP-N-acetyl-alpha-D-muramoyl-L-alanine + D-glutamate + ATP = UDP-N-acetyl-alpha-D-muramoyl-L-alanyl-D-glutamate + ADP + phosphate + H(+) [RHEA:16429]
Member: UDP-N-acetylglucosamine 1-carboxyvinyltransferase (EC 2.5.1.7). Genes: murA (SAMN05660226_02217, A0A1T5CGK8)
  phosphoenolpyruvate + UDP-N-acetyl-alpha-D-glucosamine = UDP-N-acetyl-3-O-(1-carboxyvinyl)-alpha-D-glucosamine + phosphate [RHEA:18681]
Member: UDP-N-acetylmuramate--L-alanine ligase (EC 6.3.2.8). Genes: murC (SAMN05660226_03080, A0A1T5E115)
  UDP-N-acetyl-alpha-D-muramate + L-alanine + ATP = UDP-N-acetyl-alpha-D-muramoyl-L-alanine + ADP + phosphate + H(+) [RHEA:23372]
Member: UDP-N-acetylmuramoyl-L-alanyl-D-glutamate--2,6-diaminopimelate ligase (EC 6.3.2.13). Genes: murE (SAMN05660226_03075, A0A1T5E1M3)
  UDP-N-acetyl-alpha-D-muramoyl-L-alanyl-D-glutamate + meso-2,6-diaminopimelate + ATP = UDP-N-acetyl-alpha-D-muramoyl-L-alanyl-gamma-D-glutamyl-meso-2,6-diaminopimelate + ADP + phosphate + H(+) [RHEA:23676]
Member: peptidoglycan glycosyltransferase (EC 2.4.99.28). Genes: mtgA (SAMN05660226_02936, A0A1T5DS02)
  [GlcNAc-(1->4)-Mur2Ac(oyl-L-Ala-gamma-D-Glu-L-Lys-D-Ala-D-Ala)](n)-di-trans,octa-cis-undecaprenyl diphosphate + beta-D-GlcNAc-(1->4)-Mur2Ac(oyl-L-Ala-gamma-D-Glu-L-Lys-D-Ala-D-Ala)-di-trans,octa-cis-undecaprenyl diphosphate = [GlcNAc-(1->4)-Mur2Ac(oyl-L-Ala-gamma-D-Glu-L-Lys-D-Ala-D-Ala)](n+1)-di-trans,octa-cis-undecaprenyl diphosphate + di-trans,octa-cis-undecaprenyl diphosphate + H(+) [RHEA:23708]
Member: UDP-N-acetylmuramoyl-tripeptide--D-alanyl-D-alanine ligase (EC 6.3.2.10). Genes: murF (SAMN05660226_04042, A0A1T5FJU8)
  D-alanyl-D-alanine + UDP-N-acetyl-alpha-D-muramoyl-L-alanyl-gamma-D-glutamyl-meso-2,6-diaminopimelate + ATP = UDP-N-acetyl-alpha-D-muramoyl-L-alanyl-gamma-D-glutamyl-meso-2,6-diaminopimeloyl-D-alanyl-D-alanine + ADP + phosphate + H(+) [RHEA:28374]
Member: phospho-N-acetylmuramoyl-pentapeptide-transferase (EC 2.7.8.13). Genes: mraY (SAMN05660226_03076, A0A1T5E1N4)
  UDP-N-acetyl-alpha-D-muramoyl-L-alanyl-gamma-D-glutamyl-meso-2,6-diaminopimeloyl-D-alanyl-D-alanine + di-trans,octa-cis-undecaprenyl phosphate = di-trans,octa-cis-undecaprenyl diphospho-N-acetyl-alpha-D-muramoyl-L-alanyl-D-glutamyl-meso-2,6-diaminopimeloyl-D-alanyl-D-alanine + UMP [RHEA:28386]
Member: undecaprenyldiphospho-muramoylpentapeptide beta-N-acetylglucosaminyltransferase (EC 2.4.1.227). Genes: murG (SAMN05660226_03079, A0A1T5E1T5)
  di-trans,octa-cis-undecaprenyl diphospho-N-acetyl-alpha-D-muramoyl-L-alanyl-D-glutamyl-meso-2,6-diaminopimeloyl-D-alanyl-D-alanine + UDP-N-acetyl-alpha-D-glucosamine = di-trans,octa-cis-undecaprenyl diphospho-[N-acetyl-alpha-D-glucosaminyl-(1->4)]-N-acetyl-alpha-D-muramoyl-L-alanyl-D-glutamyl-meso-2,6-diaminopimeloyl-D-alanyl-D-alanine + UDP + H(+) [RHEA:31227]
Other members. Genes: SAMN05660226_03881 (A0A1T5FAT2)
